L-isoleucine biosynthesis in Kitasatospora viridis

Class: Amino-acid biosynthesis. Proteins placed by automatic annotation (unreviewed entries).

Sub-pathway: 2-oxobutanoate from pyruvate
Step 1 of 3: (R)-citramalate synthase (EC 2.3.3.21). Genes: FHX73_111589 (A0A561UEI5)
  pyruvate + acetyl-CoA + H2O = (3R)-citramalate + CoA + H(+) [RHEA:19045]

Sub-pathway: L-isoleucine from 2-oxobutanoate
Step 1 of 4: acetolactate synthase (EC 2.2.1.6). Genes: FHX73_111597 (A0A561UEJ3), FHX73_111598 (A0A561UEN3)
  2 pyruvate + H(+) = (2S)-2-acetolactate + CO2 [RHEA:25249]
Step 2 of 4: ketol-acid reductoisomerase (NADP(+)) (EC 1.1.1.86); ketol-acid reductoisomerase [NAD(P)(+)] (EC 1.1.1.383). Genes: ilvC (FHX73_111596, A0A561UEM4)
  (2R)-2,3-dihydroxy-3-methylbutanoate + NADP(+) = (2S)-2-acetolactate + NADPH + H(+) [RHEA:22068]
  (2R,3R)-2,3-dihydroxy-3-methylpentanoate + NADP(+) = (S)-2-ethyl-2-hydroxy-3-oxobutanoate + NADPH + H(+) [RHEA:13493]
Step 3 of 4: dihydroxy-acid dehydratase (EC 4.2.1.9). Genes: ilvD (FHX73_113176, A0A561UIY0)
  (2R)-2,3-dihydroxy-3-methylbutanoate = 3-methyl-2-oxobutanoate + H2O [RHEA:24809]
  (2R,3R)-2,3-dihydroxy-3-methylpentanoate = (S)-3-methyl-2-oxopentanoate + H2O [RHEA:27694]
Step 4 of 4: branched-chain-amino-acid transaminase (EC 2.6.1.42). Genes: ilvE (FHX73_13250, A0A561TSW4)
  L-leucine + 2-oxoglutarate = 4-methyl-2-oxopentanoate + L-glutamate [RHEA:18321]
  L-valine + 2-oxoglutarate = 3-methyl-2-oxobutanoate + L-glutamate [RHEA:24813]
  L-isoleucine + 2-oxoglutarate = (S)-3-methyl-2-oxopentanoate + L-glutamate [RHEA:24801]
Step 4 of 4: branched-chain-amino-acid transaminase (EC 2.6.1.42). Genes: FHX73_111591 (A0A561UEK4)
  L-isoleucine + 2-oxoglutarate = (S)-3-methyl-2-oxopentanoate + L-glutamate [RHEA:24801]
  L-leucine + 2-oxoglutarate = 4-methyl-2-oxopentanoate + L-glutamate [RHEA:18321]
  L-valine + 2-oxoglutarate = 3-methyl-2-oxobutanoate + L-glutamate [RHEA:24813]

Not placed at a step:
Other members. Genes: FHX73_112003 (A0A561UFR8)
